# Xylene degradation - Sphingomonas bisphenolicum
KEGG pathway sbin00622
Organism: Sphingomonas bisphenolicum (Prokaryotes > Bacteria > Alphaproteobacteria > Sphingomonas)
Projected from a reference pathway through KEGG orthologs, so not all of it need apply to this organism.
Class: Metabolism > Xenobiotics biodegradation and metabolism

[Reactions]
4-Methylbenzyl alcohol => p-Tolualdehyde. 4-Methylbenzyl alcohol + NAD+ <=> p-Tolualdehyde + NADH + H+ (R05282, EC 1.1.1.90). Catalysed by aryl-alcohol dehydrogenase: SBA_ch1_02270, SBA_ch2_1780.
2-Methylbenzyl alcohol => 2-Methylbenzaldehyde. 2-Methylbenzyl alcohol + NAD+ <=> 2-Methylbenzaldehyde + NADH + H+ (R05348, EC 1.1.1.90). Catalysed by aryl-alcohol dehydrogenase: SBA_ch1_02270, SBA_ch2_1780.
3-Methylbenzyl alcohol => 3-Methylbenzaldehyde. 3-Methylbenzyl alcohol + NAD+ <=> 3-Methylbenzaldehyde + NADH + H+ (R05347, EC 1.1.1.90). Catalysed by aryl-alcohol dehydrogenase: SBA_ch1_02270, SBA_ch2_1780.
4-Isopropylbenzaldehyde => p-Cumate. 4-Isopropylbenzaldehyde + NAD+ + H2O <=> p-Cumate + NADH + H+ (R05235, EC 1.2.1.29). Catalysed by p-cumic aldehyde dehydrogenase: dhaS (SBA_ch1_21370).
2-Hydroxy-2,4-pentadienoate => 4-Hydroxy-2-oxopentanoate. 2-Hydroxy-2,4-pentadienoate + H2O <=> 4-Hydroxy-2-oxopentanoate (R02601, EC 4.2.1.80). Catalysed by 2-keto-4-pentenoate hydratase: SBA_ch2_3020; 2-oxopent-4-enoate/cis-2-oxohex-4-enoate hydratase: SBA_ch2_4290.
4-Hydroxy-2-oxopentanoate => Pyruvate + Acetaldehyde. Acetaldehyde + Pyruvate <=> 4-Hydroxy-2-oxopentanoate (R00750, EC 4.1.3.39). Catalysed by 4-hydroxy 2-oxovalerate aldolase: mhpE (SBA_ch2_4270).
Acetaldehyde <=> Acetyl-CoA. Acetaldehyde + CoA + NAD+ <=> Acetyl-CoA + NADH + H+ (R00228, EC 1.2.1.10). Catalysed by acetaldehyde dehydrogenase: mhpF (SBA_ch2_4280).
2-Hydroxy-cis-hex-2,4-dienoate => 4-Hydroxy-2-oxohexanoic acid. 2-Hydroxy-cis-hex-2,4-dienoate + H2O <=> 4-Hydroxy-2-oxohexanoic acid (R05864, EC 4.2.1.132). Catalysed by 2-oxopent-4-enoate/cis-2-oxohex-4-enoate hydratase: SBA_ch2_4290.
